Organism: Mycobacterium senuense. Proteins placed by automatic annotation (unreviewed entries).

Member: phosphoenolpyruvate guanylyltransferase (EC 2.7.7.105). Genes: cofC (MSEN_06220, A0A7I9XG20)
  phosphoenolpyruvate + GTP + H(+) = enolpyruvoyl-2-diphospho-5'-guanosine + diphosphate [RHEA:30519]

Pathway: coenzyme F420 biosynthesis (cofactor biosynthesis) in Mycobacterium senuense.
